Naphthalene degradation - Clostridium saccharoperbutylacetonicum
KEGG pathway csr00626
Organism: Clostridium saccharoperbutylacetonicum (Prokaryotes > Bacteria > Clostridia > Clostridium)
The steps and any description are KEGG's general ones. This genome's genes are matched to them by orthology.
Class: Metabolism > Xenobiotics biodegradation and metabolism

## Reactions
- 1-Hydroxymethylnaphthalene => 1-Naphthaldehyde. 1-Hydroxymethylnaphthalene + NAD+ <=> 1-Naphthaldehyde + NADH + H+ (R06917, EC 1.1.1.1). Catalysed by acetaldehyde dehydrogenase / alcohol dehydrogenase: adhE2 (Cspa_c37180).
- (2-Naphthyl)methanol => 2-Naphthaldehyde. (2-Naphthyl)methanol + NAD+ <=> 2-Naphthaldehyde + NADH + H+ (R06927, EC 1.1.1.1). Catalysed by acetaldehyde dehydrogenase / alcohol dehydrogenase: adhE2.
